Enterobacter asburiae A2563
===========================

Carbohydrate-active enzymes of this genome, by CAZy family (locus or protein name [GenBank protein]).
Taxonomy ID: 61645
Lineage: cellular organisms; Bacteria; Pseudomonadati; Pseudomonadota; Gammaproteobacteria; Enterobacterales; Enterobacteriaceae; Enterobacter; Enterobacter cloacae complex
Glycoside Hydrolases (GH) in 63 proteins; GlycosylTransferases (GT) in 43 proteins; Carbohydrate Esterases (CE) in 6 proteins; Carbohydrate-Binding Modules (CBM) in 11 proteins

GH1
  EAA2563_32800 [BBZ88665.1]
  EAA2563_30140 [BBZ88399.1]
  EAA2563_13550 [BBZ86740.1]
  EAA2563_36920 [BBZ89077.1]
  EAA2563_35520 [BBZ88937.1]
  EAA2563_00400 [BBZ85425.1]
GH2
  EAA2563_38170 (Lacz_2) [BBZ89202.1]
  EAA2563_23260 [BBZ87711.1]
  EAA2563_09560 (Lacz_1) [BBZ86341.1]
GH3
  EAA2563_30060 [BBZ88391.1]
  EAA2563_17710 (NagZ) [BBZ87156.1]
  EAA2563_18970 [BBZ87282.1]
GH4
  EAA2563_33240 [BBZ88709.1]
  EAA2563_18560 [BBZ87241.1]
  EAA2563_00150 [BBZ85400.1]
GH8
  EAA2563_42820 [BBZ89667.1]
  EAA2563_42740 [BBZ89659.1]
GH13
  EAA2563_01480 [BBZ85533.1]
  EAA2563_23070 [BBZ87692.1]
  EAA2563_24810 [BBZ87866.1]
  EAA2563_21850 [BBZ87570.1]
  EAA2563_04640 [BBZ85849.1]
  EAA2563_27880 [BBZ88173.1]
GH18+CBM5+CBM5
  EAA2563_14500 [BBZ86835.1]
GH19
  EAA2563_34470 [BBZ88832.1]
GH19+CBM73
  EAA2563_14520 [BBZ86837.1]
GH20
  EAA2563_04680 [BBZ85853.1]
GH23
  EAA2563_34240 [BBZ88809.1]
  EAA2563_14510 [BBZ86836.1]
  EAA2563_15800 [BBZ86965.1]
  EAA2563_33510 (MltF) [BBZ88736.1]
  EAA2563_06040 [BBZ85989.1]
  EAA2563_26370 (EmtA) [BBZ88022.1]
  EAA2563_37460 (MltC) [BBZ89131.1]
GH23+CBM50+CBM50
  EAA2563_07980 [BBZ86183.1]
GH24
  EAA2563_02900 [BBZ85675.1]
  EAA2563_39060 [BBZ89291.1]
  EAA2563_15630 [BBZ86948.1]
GH31
  EAA2563_13790 [BBZ86764.1]
  EAA2563_00750 [BBZ85460.1]
GH32
  EAA2563_23380 [BBZ87723.1]
GH36
  EAA2563_44490 [BBZ89834.1]
GH37
  EAA2563_42600 (TreF) [BBZ89645.1]
  EAA2563_26330 (TreA) [BBZ88018.1]
GH43
  EAA2563_07100 [BBZ86095.1]
GH65
  EAA2563_24740 [BBZ87859.1]
GH73
  EAA2563_17440 (FlgJ) [BBZ87129.1]
GH77
  EAA2563_41950 [BBZ89580.1]
GH102
  EAA2563_36320 [BBZ89017.1]
GH103
  EAA2563_35360 [BBZ88921.1]
GH105
  EAA2563_27230 [BBZ88108.1]
GH186
  EAA2563_17140 (MdoG) [BBZ87099.1]
  EAA2563_21990 (MdoD) [BBZ87584.1]
GHnc
  EAA2563_01490 [BBZ85534.1]
  EAA2563_28570 [BBZ88242.1]
  EAA2563_00210 [BBZ85406.1]
  EAA2563_17620 [BBZ87147.1]
GT2
  EAA2563_01140 (fragment) [BBZ85499.1]
  EAA2563_01050 [BBZ85490.1]
  EAA2563_29310 [BBZ88316.1]
  EAA2563_29570 (WcaA) [BBZ88342.1]
  EAA2563_37640 (PgaC) [BBZ89149.1]
  EAA2563_29300 [BBZ88315.1]
  EAA2563_17150 (MdoH) [BBZ87100.1]
  EAA2563_42230 [BBZ89608.1]
  EAA2563_42760 [BBZ89661.1]
  EAA2563_42380 (ArnC) [BBZ89623.1]
  EAA2563_23200 [BBZ87705.1]
  EAA2563_00970 [BBZ85482.1]
  EAA2563_00990 [BBZ85484.1]
  EAA2563_29530 (WcaE) [BBZ88338.1]
  EAA2563_01150 (fragment) [BBZ85500.1]
GT4
  EAA2563_01010 [BBZ85486.1]
  EAA2563_29480 (WcaI) [BBZ88333.1]
  EAA2563_01000 [BBZ85485.1]
  EAA2563_01130 [BBZ85498.1]
  EAA2563_29420 (WcaL) [BBZ88327.1]
GT5
  EAA2563_42030 (GlgA) [BBZ89588.1]
GT9
  EAA2563_01070 [BBZ85492.1]
  EAA2563_01080 [BBZ85493.1]
  EAA2563_01020 [BBZ85487.1]
GT17
  EAA2563_26890 [BBZ88074.1]
GT19
  EAA2563_07740 (LpxB) [BBZ86159.1]
GT20
  EAA2563_27520 (OtsA) [BBZ88137.1]
GT26
  EAA2563_43310 (WecG) [BBZ89716.1]
GT28
  EAA2563_06820 (MurG) [BBZ86067.1]
GT30
  EAA2563_00980 [BBZ85483.1]
GT35
  EAA2563_42020 [BBZ89587.1]
  EAA2563_41960 [BBZ89581.1]
GT51
  EAA2563_07430 [BBZ86128.1]
  EAA2563_41750 [BBZ89560.1]
  EAA2563_40230 (MtgA) [BBZ89408.1]
  EAA2563_33210 [BBZ88706.1]
GT56
  EAA2563_43330 (WecF) [BBZ89718.1]
GT83
  EAA2563_42350 (ArnT) [BBZ89620.1]
GT119
  EAA2563_06810 (FtsW) [BBZ86066.1]
  EAA2563_12120 [BBZ86597.1]
GT120
  EAA2563_43320 (WzyE) [BBZ89717.1]
GT121
  EAA2563_01040 [BBZ85489.1]
GTnc
  EAA2563_29550 [BBZ88340.1]
CE4
  EAA2563_16540 [BBZ87039.1]
CE4+GH153
  EAA2563_37630 (PgaB) [BBZ89148.1]
CE8
  EAA2563_12980 [BBZ86683.1]
CE9
  EAA2563_12350 [BBZ86620.1]
CE11
  EAA2563_06880 (LpxC) [BBZ86073.1]
CEnc
  EAA2563_18570 (ChbG) [BBZ87242.1]
CBM34+GH13
  EAA2563_08930 [BBZ86278.1]
CBM48+GH13
  EAA2563_42050 (GlgX) [BBZ89590.1]
  EAA2563_23080 [BBZ87693.1]
  EAA2563_23060 [BBZ87691.1]
  EAA2563_42060 (GlgB) [BBZ89591.1]
CBM50
  EAA2563_27050 [BBZ88090.1]
  EAA2563_36780 [BBZ89063.1]
  EAA2563_35830 [BBZ88968.1]